A KEGG organism pathway
Organism: Bacteroides uniformis (Prokaryotes > Bacteria > Bacteroidota > Bacteroides)
Derived from the reference map by orthology, which does not show that the pathway is active here.

[Reaction sequence 1 (genes listed for only part of it)]
(1) GTP => Formamidopyrimidine nucleoside triphosphate. GTP + H2O <=> Formamidopyrimidine nucleoside triphosphate (R00428, EC 3.5.4.16). Catalysed by GTP cyclohydrolase IA: folE (Bun01g_00870).
(2) Formamidopyrimidine nucleoside triphosphate => 2,5-Diaminopyrimidine nucleoside triphosphate. Formamidopyrimidine nucleoside triphosphate + H2O <=> 2,5-Diaminopyrimidine nucleoside triphosphate + Formate (R05046, EC 3.5.4.16). Catalysed by GTP cyclohydrolase IA: folE.
(3) 2,5-Diaminopyrimidine nucleoside triphosphate <=> 2,5-Diamino-6-(5'-triphosphoryl-3',4'-trihydroxy-2'-oxopentyl)-amino-4-oxopyrimidine (R05048, EC 3.5.4.16). Catalysed by GTP cyclohydrolase IA: folE.
(4) 2,5-Diamino-6-(5'-triphosphoryl-3',4'-trihydroxy-2'-oxopentyl)-amino-4-oxopyrimidine => 7,8-Dihydroneopterin 3'-triphosphate. 7,8-Dihydroneopterin 3'-triphosphate + H2O <=> 2,5-Diamino-6-(5'-triphosphoryl-3',4'-trihydroxy-2'-oxopentyl)-amino-4-oxopyrimidine (R04639, EC 3.5.4.16). Catalysed by GTP cyclohydrolase IA: folE.
(5) 7,8-Dihydroneopterin 3'-triphosphate => Dihydroneopterin phosphate. Reaction R04638. No gene is listed for this step.
(6) Dihydroneopterin phosphate => 7,8-Dihydroneopterin. Reaction R04621. No gene is listed for this step.
  Alternative to steps 5-6: 7,8-Dihydroneopterin 3'-triphosphate => 7,8-Dihydroneopterin. 7,8-Dihydroneopterin 3'-triphosphate + 3 H2O <=> 7,8-Dihydroneopterin + 3 Orthophosphate (R04620, EC 3.1.3.1). Catalysed by alkaline phosphatase: Bun01g_00700, Bun01g_03380.
(7) 7,8-Dihydroneopterin => 6-(Hydroxymethyl)-7,8-dihydropterin. 7,8-Dihydroneopterin <=> Glycolaldehyde + 6-(Hydroxymethyl)-7,8-dihydropterin (R03504, EC 4.1.2.25). Catalysed by 7,8-dihydroneopterin aldolase/epimerase/oxygenase: Bun01g_00050.
(8) 6-(Hydroxymethyl)-7,8-dihydropterin => 6-Hydroxymethyl-7,8-dihydropterin diphosphate. ATP + 6-(Hydroxymethyl)-7,8-dihydropterin <=> AMP + 6-Hydroxymethyl-7,8-dihydropterin diphosphate (R03503, EC 2.7.6.3). Catalysed by 2-amino-4-hydroxy-6-hydroxymethyldihydropteridine diphosphokinase: Bun01g_27060, Bun01g_07610.
(9) From the product of step 7: 6-(Hydroxymethyl)-7,8-dihydropterin => Dihydropteroate. 6-(Hydroxymethyl)-7,8-dihydropterin + 4-Aminobenzoate <=> Dihydropteroate + H2O (R03066, EC 2.5.1.15). Catalysed by dihydropteroate synthase: Bun01g_03480.
(10) From the product of step 8: 6-Hydroxymethyl-7,8-dihydropterin diphosphate => Dihydropteroate. 6-Hydroxymethyl-7,8-dihydropterin diphosphate + 4-Aminobenzoate <=> Diphosphate + Dihydropteroate (R03067, EC 2.5.1.15). Catalysed by dihydropteroate synthase: Bun01g_03480.
(11) Dihydropteroate => Dihydrofolate. ATP + Dihydropteroate + L-Glutamate <=> ADP + Orthophosphate + Dihydrofolate (R02237, EC 6.3.2.12, 6.3.2.17). Catalysed by dihydrofolate synthase / folylpolyglutamate synthase: folC (Bun01g_31260).
(12) Dihydrofolate <=> Tetrahydrofolate. Tetrahydrofolate + NAD+ <=> Dihydrofolate + NADH + H+ (R00936, EC 1.5.1.3). Catalysed by dihydrofolate reductase: Bun01g_37520. Alternatively: Tetrahydrofolate + NADP+ <=> Dihydrofolate + NADPH + H+ (R00939, EC 1.5.1.3). Catalysed by dihydrofolate reductase: Bun01g_37520.

[Reaction sequence 2]
(1) GTP => Formamidopyrimidine nucleoside triphosphate. Reaction R00428 (folE), as in step 1 of reaction sequence 1.
(2) Formamidopyrimidine nucleoside triphosphate => 2,5-Diaminopyrimidine nucleoside triphosphate. Reaction R05046 (folE), as in step 2 of reaction sequence 1.
(3) 2,5-Diaminopyrimidine nucleoside triphosphate => 2,5-Diamino-6-(5'-triphosphoryl-3',4'-trihydroxy-2'-oxopentyl)-amino-4-oxopyrimidine. Reaction R05048 (folE), as in step 3 of reaction sequence 1.
(4) 2,5-Diamino-6-(5'-triphosphoryl-3',4'-trihydroxy-2'-oxopentyl)-amino-4-oxopyrimidine => 7,8-Dihydroneopterin 3'-triphosphate. Reaction R04639 (folE), as in step 4 of reaction sequence 1.
(5) 7,8-Dihydroneopterin 3'-triphosphate => 6-Carboxy-5,6,7,8-tetrahydropterin. 7,8-Dihydroneopterin 3'-triphosphate + H2O <=> 6-Carboxy-5,6,7,8-tetrahydropterin + Acetaldehyde + Triphosphate (R09959, EC 4.1.2.50). Catalysed by 6-pyruvoyltetrahydropterin/6-carboxytetrahydropterin synthase: Bun01g_19740.
(6) 6-Carboxy-5,6,7,8-tetrahydropterin => 7-Carboxy-7-carbaguanine. 6-Carboxy-5,6,7,8-tetrahydropterin <=> 7-Carboxy-7-carbaguanine + Ammonia (R10002, EC 4.3.99.3). Catalysed by 7-carboxy-7-deazaguanine synthase: queE (Bun01g_19750).
(7) 7-Carboxy-7-carbaguanine => 7-Cyano-7-carbaguanine. 2 ATP + Ammonia + 7-Carboxy-7-carbaguanine <=> 2 AMP + 2 Diphosphate + 7-Cyano-7-carbaguanine (R09978, EC 6.3.4.20). Catalysed by 7-cyano-7-deazaguanine synthase: queC (Bun01g_31740).
(8) 7-Cyano-7-carbaguanine => 7-Aminomethyl-7-carbaguanine. 7-Aminomethyl-7-carbaguanine + 2 NADP+ <=> 7-Cyano-7-carbaguanine + 2 NADPH + 2 H+ (R07605, EC 1.7.1.13). Catalysed by 7-cyano-7-deazaguanine reductase: queF (Bun01g_31730).

[Further reactions]
  GTP => 2,5-Diamino-6-(5-phospho-D-ribosylamino)pyrimidin-4(3H)-one. GTP + 4 H2O <=> Formate + 2,5-Diamino-6-(5-phospho-D-ribosylamino)pyrimidin-4(3H)-one + 2 Orthophosphate (R00425, EC 3.5.4.25). Catalysed by 3,4-dihydroxy 2-butanone 4-phosphate synthase / GTP cyclohydrolase II: ribBA (Bun01g_02050).
  7,8-Dihydroneopterin 3'-triphosphate => 6-Pyruvoyltetrahydropterin. 7,8-Dihydroneopterin 3'-triphosphate <=> 6-Pyruvoyltetrahydropterin + Triphosphate (R04286, EC 4.2.3.12). Catalysed by 6-pyruvoyltetrahydropterin/6-carboxytetrahydropterin synthase: Bun01g_19740.
  7,8-Dihydroneopterin => 7,8-Dihydroxanthopterin. 7,8-Dihydroneopterin + Oxygen <=> 7,8-Dihydroxanthopterin + Formate + Glycolaldehyde (R11037, EC 1.13.11.81). Catalysed by 7,8-dihydroneopterin aldolase/epimerase/oxygenase: Bun01g_00050.
  7,8-Dihydroneopterin <=> 7,8-Dihydromonapterin (R11073, EC 5.1.99.8). Catalysed by 7,8-dihydroneopterin aldolase/epimerase/oxygenase: Bun01g_00050.
  Dihydrofolate <=> Folate. Dihydrofolate + NAD+ <=> Folate + NADH + H+ (R02235, EC 1.5.1.3). Catalysed by dihydrofolate reductase: Bun01g_37520.
  Folate => Tetrahydrofolate. Tetrahydrofolate + 2 NAD+ <=> Folate + 2 NADH + 2 H+ (R00937, EC 1.5.1.3). Catalysed by dihydrofolate reductase: Bun01g_37520.
  Tetrahydrofolate <=> THF-L-glutamate. ATP + Tetrahydrofolate + L-Glutamate <=> ADP + Orthophosphate + THF-L-glutamate (R00942, EC 6.3.2.17). Catalysed by dihydrofolate synthase / folylpolyglutamate synthase: folC.
  Folate => Tetrahydrofolate. Tetrahydrofolate + 2 NADP+ <=> Folate + 2 NADPH + 2 H+ (R00940, EC 1.5.1.3). Catalysed by dihydrofolate reductase: Bun01g_37520.
  Dihydrofolate <=> Folate. Dihydrofolate + NADP+ <=> Folate + NADPH + H+ (R02236, EC 1.5.1.3). Catalysed by dihydrofolate reductase: Bun01g_37520.
  7,8-Dihydrobiopterin => Tetrahydrobiopterin. Tetrahydrobiopterin + NADP+ <=> 7,8-Dihydrobiopterin + NADPH + H+ (R11765, EC 1.5.1.3). Catalysed by dihydrofolate reductase: Bun01g_37520.
  Chorismate => 4-Amino-4-deoxychorismate. Chorismate + L-Glutamine <=> 4-Amino-4-deoxychorismate + L-Glutamate (R01716, EC 2.6.1.85). Catalysed by para-aminobenzoate synthetase component I: Bun01g_15060.
  4-Amino-4-deoxychorismate => 4-Aminobenzoate. 4-Amino-4-deoxychorismate <=> 4-Aminobenzoate + Pyruvate (R05553, EC 4.1.3.38). Catalysed by 4-amino-4-deoxychorismate lyase: Bun01g_15050.
  THF-polyglutamate <=> THF-polyglutamate. ATP + THF-polyglutamate(n) + L-Glutamate <=> ADP + Orthophosphate + THF-polyglutamate(n+1) (R04241, EC 6.3.2.17). Catalysed by dihydrofolate synthase / folylpolyglutamate synthase: folC.

This pathway is Folate biosynthesis - Bacteroides uniformis.
KEGG pathway bun00790
Class: Metabolism > Metabolism of cofactors and vitamins

[Modules complete in this genome]
  Tetrahydrofolate biosynthesis, GTP => THF (M00126)
  PreQ1 biosynthesis, GTP => 7-Aminomethyl-7-deazaguanine (M00988)
